# Pebp1
Organism: Mus musculus (translated from human by orthology)
Identifier: P70296
Protein name: Phosphatidylethanolamine-binding protein 1

Regulation collected from pathway and interaction resources:
- Raf1 (RAF proto-oncogene serine/threonine-protein kinase) acts on Pebp1 [AlzPathway, BioGRID, CancerCellMap, HINT, HPRD, InnateDB, IntAct, Lit-BM-17, NetPath, PhosphoPoint, SPIKE; PMID 17706925, 15886202, 10757792, 17097642, 21831839, 11585904, 14654844, 16189514]
- Prkca activates Pebp1 [HINT, HPRD, HPRD-phos, PhosphoNetworks, PhosphoPoint, PhosphoSite, Wang, iPTMnet, phosphoELM; PMID 12551925, 14654844, 20068231, 20166139, 17170028, 19096942]
- Prkcz (Protein kinase C zeta type) activates Pebp1 [Cui2007, HPRD, HPRD-phos, NCI-PID, PhosphoPoint, PhosphoSite, Wang, iPTMnet, phosphoELM; PMID 12551925, 14654844, 20068231, 20166139, 10891480]
- Prkcb (Protein kinase C beta type) acts on Pebp1 [HPRD, HPRD-phos, PhosphoPoint, PhosphoSite, iPTMnet, phosphoELM; PMID 12551925, 14654844, 20068231, 20166139]
- Prkcd (Protein kinase C delta type) activates Pebp1 [HPRD, HPRD-phos, PhosphoNetworks, PhosphoPoint, PhosphoSite, SIGNOR, iPTMnet, phosphoELM; PMID 12551925, 14654844, 20068231, 20166139]
- Prkcg (Protein kinase C gamma type) activates Pebp1 [Cui2007, HPRD, HPRD-phos, PhosphoPoint, PhosphoSite, SIGNOR, Wang, iPTMnet, phosphoELM; PMID 12551925, 14654844, 20068231, 20166139]
- Grk2 (G protein-coupled receptor kinase 2) acts on Pebp1 [AlzPathway, HPRD, PhosphoPoint, SPIKE; PMID 17706925, 14654844, 16189514]
- Cdk5 (Cyclin-dependent kinase 5) inhibits Pebp1 [PhosphoSite, REACH, SIGNOR, Sparser; PMID 25104559, 30181452]
- Mapk1 (Mitogen-activated protein kinase 1) acts on Pebp1 [CancerCellMap, HPRD, NetPath, PhosphoPoint; PMID 10757792, 10490027]
- Tbk1 (Serine/threonine-protein kinase TBK1) acts on Pebp1 [PhosphoSite, REACH, RLIMS-P, Sparser; PMID 27753621, 31766768]
- Chuk acts on Pebp1 [CancerCellMap, HPRD, PhosphoPoint, SPIKE, Wang; PMID 11585904]
- Ikbkb acts on Pebp1 [HPRD, InnateDB, PhosphoPoint, SPIKE, Wang; PMID 11585904]
- Map2k1 (Dual specificity mitogen-activated protein kinase kinase 1) acts on Pebp1 [CancerCellMap, HPRD, NetPath, PhosphoPoint; PMID 10757792]
- Map3k14 (Mitogen-activated protein kinase kinase kinase 14) acts on Pebp1 [CancerCellMap, HPRD, InnateDB, PhosphoPoint; PMID 11585904]
- Map3k7 (Mitogen-activated protein kinase kinase kinase 7) acts on Pebp1 [HPRD, InnateDB, PhosphoPoint; PMID 11585904]
- Signalling regulators without a cited paper, each activates Pebp1: Bdnf [Wang]; Sh3gl2, Sufu [Cui2007, Wang]
- Snai1 (Zinc finger protein SNAI1) represses transcription of Pebp1 [ExTRI, TRRUST, DoRothEA confidence D; PMID 17952120, 18477483, 19538137, 22248055]
- Ar (Androgen receptor) induces transcription of Pebp1 [ARACNe-GTEx, ExTRI, TRRUST, DoRothEA confidence D; PMID 23095933, 8165128]
- Ezh2 (Histone-lysine N-methyltransferase EZH2) represses transcription of Pebp1 [ExTRI, TRRUST; PMID 22505648, 24395801]
- Bach1 (Transcription regulator protein BACH1) represses transcription of Pebp1 [ExTRI, NTNU.Curated; PMID 24395801]
- Creb1 (Cyclic AMP-responsive element-binding protein 1) induces transcription of Pebp1 [ExTRI, NTNU.Curated; PMID 24386147]
- Spi1 (Transcription factor PU.1) induces transcription of Pebp1 [TRRUST, DoRothEA confidence D; PMID 9334192]
- Phosphorylation at Thr42 by Cdk5 [PhosphoSite, REACH, SIGNOR, Sparser; PMID 25104559, 30181452]
- Phosphorylation at Ser109 by Tbk1 [PhosphoSite, REACH, RLIMS-P, Sparser; PMID 27753621, 31766768]
- Phosphorylation at Thr153 by Prkcz [HPRD, KEA, NCI-PID, PhosphoSite, phosphoELM; PMID 12551925, 14654844, 20068231, 20166139, 10891480]; Prkca [HPRD, KEA, PhosphoNetworks, PhosphoSite, phosphoELM; PMID 12551925, 14654844, 20068231, 20166139]; Prkcd [HPRD, KEA, PhosphoSite, SIGNOR, phosphoELM; PMID 12551925, 14654844, 20068231, 20166139]; Prkcg [HPRD, KEA, PhosphoSite, SIGNOR, phosphoELM; PMID 12551925, 14654844, 20068231, 20166139]; Prkcb [HPRD, KEA, PhosphoSite, phosphoELM; PMID 12551925, 14654844, 20068231, 20166139]
- Binding partners, no direction known: Kat7 [Cui2007, Wang]; Med10 [HPRD, SPIKE; PMID 16169070, 17145710]; Nr2c2 [CancerCellMap, HPRD; PMID 11585904]; Pebp1 [HINT, HPRD, NetPath; PMID 9782050, 10757792]; Pik3r1 [DOMINO, SPIKE; PMID 17474147]; Stc2 [HPRD, SPIKE; PMID 16169070]; Ube2i [Cui2007, Wang]; Ube3a [Cui2007, Wang]